Organism: Chlamydomonas schloesseri. Proteins placed by automatic annotation (unreviewed entries).

Member: phosphoribulokinase (EC 2.7.1.19). Genes: HYH02_014658 (A0A835SGX3)
  D-ribulose 5-phosphate + ATP = D-ribulose 1,5-bisphosphate + ADP + H(+) [RHEA:19365]

Pathway: Calvin cycle (carbohydrate biosynthesis) in Chlamydomonas schloesseri.
